Organism: Homo sapiens
Evidence: text mining, prediction, high-throughput screens or automatic expansion of pathway diagrams; not curated as such by hand

Text-mined or predicted regulation:
- E2F4 (Transcription factor E2F4) regulates transcription of [this gene product] [HTRIdb, PAZAR, DoRothEA confidence D; PMID 17531812]
- Transcription factors without a cited paper, each regulates transcription of [this gene product]: CEBPA, CTCF, EGR1, ETS1, FOS, FOXA1, HNF4A, STAT1, TFAP2C [PAZAR, DoRothEA confidence D]; ZNF639 [ARACNe-GTEx, ReMap, DoRothEA confidence C]

Target: SAMD8
Identifier: Q96LT4
Protein name: Sphingomyelin synthase-related protein 1